Organism: Erigeron canadensis
Source: MapMan bin assignment (PLAZA 5.0)

Genes assigned to this bin (1):
- ECA234G3695

MapMan bin: Protein biosynthesis > organelle machinery > mitochondrial ribosome > large ribosomal subunit proteome > component mtRPL22
Identifier: 17.7.1.1.21
Parent bin: Protein biosynthesis > organelle machinery > mitochondrial ribosome > large ribosomal subunit proteome
